Glycerol degradation via glycerol kinase pathway in Terrimesophilobacter mesophilus

Class: Polyol metabolism. Proteins placed by automatic annotation (unreviewed entries).

Sub-pathway: sn-glycerol 3-phosphate from glycerol
Step 1 of 1: glycerol kinase (EC 2.7.1.30). Genes: glpK (E3N84_07610, A0A4R8VCT7)
  glycerol + ATP = sn-glycerol 3-phosphate + ADP + H(+) [RHEA:21644]
